Propanoate metabolism - Pseudomonas iranensis
KEGG pathway pie00640
Organism: Pseudomonas iranensis (Prokaryotes > Bacteria > other Gammaproteobacteria > Pseudomonas)
The steps and any description are KEGG's general ones. This genome's genes are matched to them by orthology.
Only part of this genome's gene assignments is listed here.
Class: Metabolism > Carbohydrate metabolism

Methylcitrate cycle (module M00982, complete in this genome)
Step 1: Oxaloacetate + Propanoyl-CoA <=> 2-Methylcitrate. 2-Methylcitrate + CoA <=> Propanoyl-CoA + Oxaloacetate + H2O (R00931, EC 2.3.3.5). Catalysed by 2-methylcitrate synthase: prpC (HU724_009575).
Step 2: 2-Methylcitrate => 2-Methyl-trans-aconitate. 2-Methylcitrate <=> 2-Methyl-trans-aconitate + H2O (R11263, EC 4.2.1.117). Catalysed by 2-methylcitrate dehydratase (2-methyl-trans-aconitate forming): acnD (HU724_009580).
Step 3: 2-Methyl-trans-aconitate <=> (Z)-But-2-ene-1,2,3-tricarboxylate (R11264, EC 5.3.3.-). Catalysed by 2-methylaconitate isomerase: prpF (HU724_009585).
- Alternative to steps 2-3: 2-Methylcitrate => (Z)-But-2-ene-1,2,3-tricarboxylate. 2-Methylcitrate <=> (Z)-But-2-ene-1,2,3-tricarboxylate + H2O (R04424, EC 4.2.1.79). Catalysed by 2-methylcitrate dehydratase: prpD (HU724_009590).
Step 4: (Z)-But-2-ene-1,2,3-tricarboxylate <=> (2S,3R)-3-Hydroxybutane-1,2,3-tricarboxylate. (2S,3R)-3-Hydroxybutane-1,2,3-tricarboxylate <=> (Z)-But-2-ene-1,2,3-tricarboxylate + H2O (R04425, EC 4.2.1.99). Catalysed by aconitate hydratase 2 / 2-methylisocitrate dehydratase: acnB (HU724_017110); aconitate hydratase A / 2-methylisocitrate dehydratase: acnA (HU724_019570).
Step 5: (2S,3R)-3-Hydroxybutane-1,2,3-tricarboxylate <=> Succinate. (2S,3R)-3-Hydroxybutane-1,2,3-tricarboxylate <=> Pyruvate + Succinate (R00409, EC 4.1.3.30). Catalysed by isocitrate/methylisocitrate lyase: aceA (HU724_018045); methylisocitrate lyase: prpB (HU724_009570).
Step 6: Succinate => Fumarate. Quinone + Succinate <=> Hydroquinone + Fumarate (R02164, EC 1.3.5.1). Catalysed by succinate dehydrogenase flavoprotein subunit: sdhA (HU724_008745); succinate dehydrogenase iron-sulfur subunit: HU724_008750; succinate dehydrogenase cytochrome b subunit: sdhC (HU724_008735); succinate dehydrogenase membrane anchor subunit: sdhD (HU724_008740).
Step 7: Fumarate => (S)-Malate. (S)-Malate <=> Fumarate + H2O (R01082, EC 4.2.1.2). Catalysed by fumarate hydratase, class I: HU724_022245; fumarate hydratase, class II: HU724_005150, HU724_020470.
Step 8: (S)-Malate => Oxaloacetate. (S)-Malate + Quinone <=> Oxaloacetate + Hydroquinone (R00361, EC 1.1.5.4). Catalysed by malate dehydrogenase (quinone): mqo (HU724_011350), mqo (HU724_017275), mqo (HU724_023545).

Further reactions
- Propanoyl-CoA <=> Propenoyl-CoA. Electron-transferring flavoprotein + Propanoyl-CoA <=> Reduced electron-transferring flavoprotein + Propenoyl-CoA (R04432, EC 1.3.8.1). Catalysed by butyryl-CoA dehydrogenase: HU724_014860.
- Propenoyl-CoA <=> 3-Hydroxypropionyl-CoA. 3-Hydroxypropionyl-CoA <=> Propenoyl-CoA + H2O (R03045, EC 4.2.1.17). Catalysed by enoyl-CoA hydratase: HU724_014865; 3-hydroxyacyl-CoA dehydrogenase / enoyl-CoA hydratase / 3-hydroxybutyryl-CoA epimerase: HU724_009420; 3-hydroxyacyl-CoA dehydrogenase / enoyl-CoA hydratase / 3-hydroxybutyryl-CoA epimerase / enoyl-CoA isomerase: fadB (HU724_019515).
- 3-Oxopropanoate => Acetyl-CoA. 3-Oxopropanoate + CoA + NAD+ <=> Acetyl-CoA + CO2 + NADH + H+ (R00705, EC 1.2.1.18, 1.2.1.27). Catalysed by malonate-semialdehyde dehydrogenase (acetylating) / methylmalonate-semialdehyde dehydrogenase: HU724_004355, HU724_004500.
- 3-Oxopropanoate => Acetyl-CoA. 3-Oxopropanoate + CoA + NADP+ <=> Acetyl-CoA + CO2 + NADPH + H+ (R00706, EC 1.2.1.18). Catalysed by malonate-semialdehyde dehydrogenase (acetylating) / methylmalonate-semialdehyde dehydrogenase: HU724_004355, HU724_004500.
- Propanoyl-CoA <=> Propionyladenylate. Propionyladenylate + CoA <=> AMP + Propanoyl-CoA (R00926, EC 6.2.1.1). Catalysed by acetyl-CoA synthetase: HU724_014845, acs (HU724_021480), acs (HU724_024035).
- Propionyladenylate <=> Propanoate. ATP + Propanoate <=> Diphosphate + Propionyladenylate (R01354, EC 6.2.1.1). Catalysed by acetyl-CoA synthetase: HU724_014845, acs.
- Propanoyl phosphate <=> Propanoyl-CoA. Propanoyl-CoA + Orthophosphate <=> Propanoyl phosphate + CoA (R00921, EC 2.3.1.8). Catalysed by phosphate acetyltransferase: pta (HU724_005305).
- Thiamin diphosphate + 2-Oxobutanoate => 2-(alpha-Hydroxypropyl)thiamine diphosphate. 2-Oxobutanoate + Thiamin diphosphate <=> 2-(alpha-Hydroxypropyl)thiamine diphosphate + CO2 (R10996, EC 1.2.4.4). Catalysed by 2-oxoisovalerate dehydrogenase E1 component subunit alpha: HU724_017555; 2-oxoisovalerate dehydrogenase E1 component subunit beta: HU724_017560.
- 2-(alpha-Hydroxypropyl)thiamine diphosphate + Enzyme N6-(lipoyl)lysine <=> Enzyme N6-(S-propyldihydrolipoyl)lysine + Thiamin diphosphate (R10997, EC 1.2.4.4). Catalysed by 2-oxoisovalerate dehydrogenase E1 component subunit alpha: HU724_017555; 2-oxoisovalerate dehydrogenase E1 component subunit beta: HU724_017560.
- Enzyme N6-(S-propyldihydrolipoyl)lysine => Enzyme N6-(dihydrolipoyl)lysine + Propanoyl-CoA. Propanoyl-CoA + Enzyme N6-(dihydrolipoyl)lysine <=> CoA + Enzyme N6-(S-propyldihydrolipoyl)lysine (R10998, EC 2.3.1.168). Catalysed by 2-oxoisovalerate dehydrogenase E2 component (dihydrolipoyl transacylase): HU724_017565.
- Enzyme N6-(dihydrolipoyl)lysine => Enzyme N6-(lipoyl)lysine. Enzyme N6-(dihydrolipoyl)lysine + NAD+ <=> Enzyme N6-(lipoyl)lysine + NADH + H+ (R07618, EC 1.8.1.4). Catalysed by dihydrolipoyl dehydrogenase: lpdA (HU724_000805), lpdA (HU724_008765), lpdA (HU724_017570).
- 3-Oxopropanoate <=> beta-Alanine. L-Alanine + 3-Oxopropanoate <=> Pyruvate + beta-Alanine (R00907, EC 2.6.1.18). Catalysed by beta-alanine--pyruvate transaminase: HU724_004350.
- Acetyl-CoA => Malonyl-CoA. ATP + Acetyl-CoA + HCO3- <=> ADP + Orthophosphate + Malonyl-CoA (R00742, EC 6.4.1.2). Catalysed by acetyl-CoA carboxylase, biotin carboxylase subunit: accC (HU724_004010); acetyl-CoA carboxylase carboxyl transferase subunit alpha: HU724_006425; acetyl-CoA carboxylase carboxyl transferase subunit beta: accD (HU724_010260); acetyl-CoA carboxylase biotin carboxyl carrier protein: accB (HU724_004015).
- (S)-Methylmalonate semialdehyde => Propanoyl-CoA. (S)-Methylmalonate semialdehyde + CoA + NAD+ <=> Propanoyl-CoA + CO2 + NADH + H+ (R00935, EC 1.2.1.27). Catalysed by malonate-semialdehyde dehydrogenase (acetylating) / methylmalonate-semialdehyde dehydrogenase: HU724_004355, HU724_004500.
- Succinate <=> Succinyl-CoA. ATP + Succinate + CoA <=> ADP + Orthophosphate + Succinyl-CoA (R00405, EC 6.2.1.5). Catalysed by succinyl-CoA synthetase alpha subunit: sucD (HU724_008775); succinyl-CoA synthetase beta subunit: sucC (HU724_008770).

Modules complete in this genome
- Methylcitrate cycle (M00982)
